Glycerolipid metabolism - Streptococcus parapneumoniae
KEGG pathway spam00561
Organism: Streptococcus parapneumoniae (Prokaryotes > Bacteria > Bacilli > Streptococcus)
Projected from a reference pathway through KEGG orthologs, so not all of it need apply to this organism.
Only part of this genome's gene assignments is listed here.
Class: Metabolism > Lipid metabolism

Reactions:
- 1-Acyl-sn-glycerol 3-phosphate => Phosphatidate. Phosphatidate + CoA <=> 1-Acyl-sn-glycerol 3-phosphate + Acyl-CoA (R02241, EC 2.3.1.51). Catalysed by 1-acyl-sn-glycerol-3-phosphate acyltransferase: SP4011_06190.
- Glycerol => sn-Glycerol 3-phosphate. ATP + Glycerol <=> ADP + sn-Glycerol 3-phosphate (R00847, EC 2.7.1.30). Catalysed by glycerol kinase: glpK (SP4011_21540).
- Acyl phosphate + sn-Glycerol 3-phosphate => 1-Acyl-sn-glycerol 3-phosphate. Acyl phosphate + sn-Glycerol 3-phosphate <=> 1-Acyl-sn-glycerol 3-phosphate + Orthophosphate (R12241, EC 2.3.1.275). Catalysed by acyl phosphate:glycerol-3-phosphate acyltransferase: plsY (SP4011_14590).
- Digalactosyl-diacylglycerol => 1,2-Diacyl-3-beta-D-galactosyl-sn-glycerol. Digalactosyl-diacylglycerol + H2O <=> 1,2-Diacyl-3-beta-D-galactosyl-sn-glycerol + D-Galactose (R04470, EC 3.2.1.22). Catalysed by alpha-galactosidase: aga (SP4011_03580).
- Glycerone => Glycerone phosphate. Phosphoenolpyruvate + Glycerone <=> Pyruvate + Glycerone phosphate (R01012, EC 2.7.1.121). Catalysed by phosphoenolpyruvate---glycerone phosphotransferase subunit DhaK: SP4011_10180.
- D-Glycerate => 2-Phospho-D-glycerate. D-Glycerate + ATP <=> 2-Phospho-D-glycerate + ADP (R08572, EC 2.7.1.165). Catalysed by glycerate 2-kinase: glxK (SP4011_10440).
- Acyl-[acyl-carrier protein] => Acyl phosphate. Acyl-[acyl-carrier protein] + Orthophosphate <=> Acyl phosphate + Acyl-carrier protein (R12240, EC 2.3.1.274). Catalysed by phosphate acyltransferase: plsX (SP4011_00570).
